# Secondary metabolism > terpenoids > carotenoid biosynthesis > xanthophylls > carotenoid hydroxylase activities

Organism: Avicennia marina
Source: MapMan bin assignment (PLAZA 5.0)

Secondary metabolism > terpenoids > carotenoid biosynthesis > xanthophylls > carotenoid hydroxylase activities > carotenoid beta-ring hydroxylase (BCH) (2):
- MSTRG.27088
- MSTRG.8476

Secondary metabolism > terpenoids > carotenoid biosynthesis > xanthophylls > carotenoid hydroxylase activities > carotenoid beta-ring hydroxylase (LUT5) (1):
MSTRG.9229

Secondary metabolism > terpenoids > carotenoid biosynthesis > xanthophylls > carotenoid hydroxylase activities > carotenoid epsilon-ring hydroxylase (LUT1) (1):
- MSTRG.19204

Secondary metabolism > terpenoids > carotenoid biosynthesis > xanthophylls > carotenoid hydroxylase activities > carotenoid hydroxylase (1):
- MSTRG.6599

Identifier: 9.1.6.2.1
Parent bin: Secondary metabolism > terpenoids > carotenoid biosynthesis > xanthophylls
Child terms with annotated genes: Secondary metabolism > terpenoids > carotenoid biosynthesis > xanthophylls > carotenoid hydroxylase activities > carotenoid beta-ring hydroxylase (BCH) (2); Secondary metabolism > terpenoids > carotenoid biosynthesis > xanthophylls > carotenoid hydroxylase activities > carotenoid beta-ring hydroxylase (LUT5) (1); Secondary metabolism > terpenoids > carotenoid biosynthesis > xanthophylls > carotenoid hydroxylase activities > carotenoid epsilon-ring hydroxylase (LUT1) (1); Secondary metabolism > terpenoids > carotenoid biosynthesis > xanthophylls > carotenoid hydroxylase activities > carotenoid hydroxylase (1)
